L-homocysteine biosynthesis in Knoellia aerolata DSM 18566

Class: Amino-acid biosynthesis. Proteins placed by automatic annotation (unreviewed entries).

Sub-pathway: L-homocysteine from S-adenosyl-L-homocysteine
Step 1 of 1: adenosylhomocysteinase (EC 3.13.2.1). Genes: ahcY (N801_10765, A0A0A0JTW4)
  S-adenosyl-L-homocysteine + H2O = L-homocysteine + adenosine [RHEA:21708]
